EMBL GEMs Mucilaginibacter paludis DSM 18603: Inorganic Ion Transport and Metabolism
Organism: Mucilaginibacter paludis DSM 18603
30 reactions and 22 genes.
The model file names no subsystems; reactions are grouped by the subsystem or pathway that their identifiers have in BiGG, VMH, KEGG or MetaCyc, so a group may be only a fragment of its pathway.

reaction | equation | compartment | EC | gene rule | PMID
Chloride transport out via proton antiport (2:1) (periplasm) | H+ [cytosol] + 2 Chloride [periplasm] => 2 Chloride [cytosol] + H+ [periplasm] | several | - | - | -
Cobalt (Co+2) ABC transporter (periplasm) | ATP [cytosol] + Co2+ [cytosol] + H2O [cytosol] => ADP [cytosol] + H+ [cytosol] + Phosphate [cytosol] + Co2+ [periplasm] | several | - | WP_040627264.1 | -
Cobalt (Co+2) transport out via proton antiport (periplasm) | Co2+ [cytosol] + H+ [periplasm] => H+ [cytosol] + Co2+ [periplasm] | several | - | WP_008504045.1 or WP_008509425.1 | -
Copper transport in via permease (no H+) | Cu2+ [periplasm] => Cu2+ [cytosol] | several | - | - | -
FMNH2-dependent monooxygenase (methanesulfonate) | Reduced FMN + Methanesulfonate + O2 => Formaldehyde + FMN + H+ + H2O + Sulfite | cytosol | 1.14.14.5 | WP_008509888.1 | -
Fe-enterobactin transport via ABC system (periplasm) | ATP [cytosol] + H2O [cytosol] + Fe-enterobactin [periplasm] => ADP [cytosol] + Fe-enterobactin [cytosol] + H+ [cytosol] + Phosphate [cytosol] | several | 3.6.3.34 | - | -
Enterochelin Esterase (Fe containing) | Fe-enterobactin + 3 H2O => 3 2,3-dihydroxybenzoylserine + Fe3+ + 3 H+ | cytosol | - | WP_008512075.1 | -
Fe-enterobactin reduction (Fe(III)-unloading) | FADH2 + 2 Fe-enterobactin => 2 Enterochelin + FAD + 2 Fe2+ + 2 H+ | cytosol | - | - | -
Enterochelin Esterase | Enterochelin + 3 H2O => 3 2,3-dihydroxybenzoylserine + 3 H+ | cytosol | 3.1.1 | WP_008512075.1 | -
Iron (Fe+2) transport out via proton antiport (periplasm) | Fe2+ [cytosol] + H+ [periplasm] => H+ [cytosol] + Fe2+ [periplasm] | several | - | WP_008504045.1 | -
Iron (II) transport via ABC system (periplasm) | ATP [cytosol] + H2O [cytosol] + Fe2+ [periplasm] => ADP [cytosol] + Fe2+ [cytosol] + H+ [cytosol] + Phosphate [cytosol] | several | - | WP_008507223.1 or WP_008508980.1 | -
Iron (II) transport in via proton symport (periplasm) | Fe2+ [periplasm] + H+ [periplasm] => Fe2+ [cytosol] + H+ [cytosol] | several | - | WP_008504053.1 | -
Enterochelin transport (secretion periplasm) | Enterochelin [periplasm] + H+ [periplasm] => H+ [cytosol] + Enterochelin [extracellular space] | several | - | WP_008506353.1 or WP_008510625.1 | -
Potassium transport in via proton symport (periplasm) | H+ [periplasm] + Potassium [periplasm] => H+ [cytosol] + Potassium [cytosol] | several | - | WP_008509327.1 or WP_008511549.1 | -
Magnesium (Mg+2) ABC transporter (ubtake, periplasm) | ATP [cytosol] + H2O [cytosol] + Magnesium [periplasm] => ADP [cytosol] + H+ [cytosol] + Magnesium [cytosol] + Phosphate [cytosol] | several | 3.6.3.2 | WP_008506816.1 or WP_008510028.1 or WP_008510511.1 or WP_008513233.1 | -
Manganese (Mn+2) transport out via proton antiport (periplasm) | Mn2+ [cytosol] + H+ [periplasm] => H+ [cytosol] + Mn2+ [periplasm] | several | - | WP_008504045.1 or WP_008509425.1 | -
Sodium transport out via proton antiport (cytoplasm to periplasm) | Sodium [cytosol] + H+ [periplasm] => H+ [cytosol] + Sodium [periplasm] | several | - | WP_008505683.1 or WP_008506248.1 or WP_008509523.1 | -
Ammonia reversible transport (periplasm) | Ammonium [periplasm] <=> Ammonium [cytosol] | several | - | WP_008511409.1 (can also be spontaneous) | -
Nitrate transport in via nitrite antiport (periplasm) | Nitrite [cytosol] + Nitrate [periplasm] => Nitrate [cytosol] + Nitrite [periplasm] | several | - | - | -
Phosphate reversible transport via symport (periplasm) | H+ [periplasm] + Phosphate [periplasm] <=> H+ [cytosol] + Phosphate [cytosol] | several | - | WP_008507166.1 or WP_008509941.1 | -
Salmochelin S4 Fe III transport via ABC system periplasm | ATP [cytosol] + H2O [cytosol] + Salmochelin-S4-Fe-III [periplasm] => ADP [cytosol] + H+ [cytosol] + Phosphate [cytosol] + Salmochelin-S4-Fe-III [cytosol] | several | - | - | -
Salmochelin S4 Fe III reduction Fe III unloading | FADH2 + 2 Salmochelin-S4-Fe-III => FAD + 2 Fe2+ + 2 H+ + 2 Salmochelin-S4 | cytosol | - | - | -
Salmochelin S4 transport secretion periplasm | H+ [periplasm] + Salmochelin-S4 [periplasm] => H+ [cytosol] + Salmochelin-S4 [extracellular space] | several | - | - | -
Sulfate transport in via proton symport (periplasm to cytoplasm) | H+ [periplasm] + Sulfate [periplasm] => H+ [cytosol] + Sulfate [cytosol] | several | - | - | -
Cadmium (Cd+2) transport out via proton antiport (periplasm) | Cadmium [cytosol] + H+ [periplasm] => H+ [cytosol] + Cadmium [periplasm] | several | - | WP_008504045.1 or WP_008509425.1 | -
Cadmium (+2) transport in via permease (no H+) | Cadmium [periplasm] => Cadmium [cytosol] | several | - | - | -
Nickle (Ni+2) transport out via proton antiport (periplasm) | Nickel [cytosol] + H+ [periplasm] => H+ [cytosol] + Nickel [periplasm] | several | - | WP_008504045.1 or WP_008509425.1 | -
Nickel transport via ABC system (uptake, periplasm) | ATP [cytosol] + H2O [cytosol] + Nickel [periplasm] => ADP [cytosol] + H+ [cytosol] + Nickel [cytosol] + Phosphate [cytosol] | several | 3.6.3.24 | WP_008506816.1 | -
Zinc (Zn+2) transport out via proton antiport (periplasm) | Zinc [cytosol] + H+ [periplasm] => H+ [cytosol] + Zinc [periplasm] | several | - | WP_008504045.1 or WP_008509425.1 | -
Zinc transport in via permease (no H+) | Zinc [periplasm] => Zinc [cytosol] | several | - | - | -

Genes: WP_008504045.1, WP_008509425.1, WP_040627264.1, WP_008512075.1, WP_008509888.1, WP_008507223.1, WP_008508980.1, WP_008504053.1, WP_008506353.1, WP_008510625.1, WP_008509327.1, WP_008511549.1, WP_008506816.1, WP_008510028.1, WP_008510511.1, WP_008513233.1, WP_008505683.1, WP_008506248.1, WP_008509523.1, WP_008511409.1, WP_008507166.1, WP_008509941.1